A KEGG organism pathway
Organism: Streptococcus parauberis (Prokaryotes > Bacteria > Bacilli > Streptococcus)
Genes are placed on KEGG's reference pathway by orthology. The organism may not use every step.

Reaction sequence 1:
(1) Pyruvate + Thiamin diphosphate => 2-(alpha-Hydroxyethyl)thiamine diphosphate. Pyruvate + Thiamin diphosphate <=> 2-(alpha-Hydroxyethyl)thiamine diphosphate + CO2 (R00014, EC 1.2.4.1). Catalysed by pyruvate dehydrogenase E1 component subunit alpha: STP_0954; pyruvate dehydrogenase E1 component subunit beta: STP_0953.
(2) 2-(alpha-Hydroxyethyl)thiamine diphosphate + Enzyme N6-(lipoyl)lysine <=> [Dihydrolipoyllysine-residue acetyltransferase] S-acetyldihydrolipoyllysine + Thiamin diphosphate (R03270, EC 1.2.4.1). Catalysed by pyruvate dehydrogenase E1 component subunit alpha: STP_0954; pyruvate dehydrogenase E1 component subunit beta: STP_0953.
(3) [Dihydrolipoyllysine-residue acetyltransferase] S-acetyldihydrolipoyllysine <=> Acetyl-CoA + Enzyme N6-(dihydrolipoyl)lysine. Acetyl-CoA + Enzyme N6-(dihydrolipoyl)lysine <=> CoA + [Dihydrolipoyllysine-residue acetyltransferase] S-acetyldihydrolipoyllysine (R02569, EC 2.3.1.12). Catalysed by pyruvate dehydrogenase E2 component (dihydrolipoyllysine-residue acetyltransferase): STP_0952.
* Alternative to steps 1-3: Pyruvate => Acetyl-CoA. Pyruvate + CoA + NAD+ <=> Acetyl-CoA + CO2 + NADH + H+ (R00209, EC 1.2.1.104). Catalysed by pyruvate dehydrogenase E1 component subunit alpha: STP_0954; pyruvate dehydrogenase E1 component subunit beta: STP_0953; dihydrolipoyl dehydrogenase: STP_0765, acoL (STP_0951); pyruvate dehydrogenase E2 component (dihydrolipoyllysine-residue acetyltransferase): STP_0952.
(4) Enzyme N6-(dihydrolipoyl)lysine <=> Enzyme N6-(lipoyl)lysine. Enzyme N6-(dihydrolipoyl)lysine + NAD+ <=> Enzyme N6-(lipoyl)lysine + NADH + H+ (R07618, EC 1.8.1.4). Catalysed by dihydrolipoyl dehydrogenase: STP_0765, acoL.

Reaction sequence 2 (genes listed for only part of it):
(1) alpha-D-Glucose => alpha-D-Glucose 6-phosphate. ATP + alpha-D-Glucose <=> ADP + alpha-D-Glucose 6-phosphate (R01786, EC 2.7.1.2). Catalysed by glucokinase: glkA (STP_1133).
(2) alpha-D-Glucose 6-phosphate <=> D-Fructose 6-phosphate (R13199, EC 5.3.1.9). Catalysed by glucose-6-phosphate isomerase: pgi (STP_1725).
(3) D-Fructose 6-phosphate => D-Fructose 1,6-bisphosphate. ATP + D-Fructose 6-phosphate <=> ADP + D-Fructose 1,6-bisphosphate (R00756, EC 2.7.1.11). Catalysed by 6-phosphofructokinase 1: pfk (STP_0833).
(4) D-Fructose 1,6-bisphosphate <=> Glycerone phosphate + D-Glyceraldehyde 3-phosphate (R01068, EC 4.1.2.13). Catalysed by fructose-bisphosphate aldolase, class II: fba (STP_1424).
(5) Glycerone phosphate <=> D-Glyceraldehyde 3-phosphate. D-Glyceraldehyde 3-phosphate <=> Glycerone phosphate (R01015, EC 5.3.1.1). Catalysed by triosephosphate isomerase (TIM): tpiA (STP_0413).
(6) D-Glyceraldehyde 3-phosphate <=> 3-Phospho-D-glyceroyl phosphate. D-Glyceraldehyde 3-phosphate + Orthophosphate + NAD+ <=> 3-Phospho-D-glyceroyl phosphate + NADH + H+ (R01061, EC 1.2.1.12). Catalysed by glyceraldehyde 3-phosphate dehydrogenase (phosphorylating): plr (STP_1661).
(7) 3-Phospho-D-glyceroyl phosphate <=> 3-Phospho-D-glycerate. Reaction R01512. No gene is listed for this step.
(8) 3-Phospho-D-glycerate <=> 2-Phospho-D-glycerate. 2-Phospho-D-glycerate <=> 3-Phospho-D-glycerate (R01518, EC 5.4.2.11). Catalysed by 2,3-bisphosphoglycerate-dependent phosphoglycerate mutase: STP_1097.
(9) 2-Phospho-D-glycerate <=> Phosphoenolpyruvate. 2-Phospho-D-glycerate <=> Phosphoenolpyruvate + H2O (R00658, EC 4.2.1.11). Catalysed by enolase 1/2/3: STP_0468.
(10) Phosphoenolpyruvate => Pyruvate. ATP + Pyruvate <=> ADP + Phosphoenolpyruvate (R00200, EC 2.7.1.40). Catalysed by pyruvate kinase: pyk (STP_0832).

Reaction sequence 3 (genes listed for only part of it):
(1) Oxaloacetate => Phosphoenolpyruvate. ATP + Oxaloacetate <=> ADP + Phosphoenolpyruvate + CO2 (R00341, EC 4.1.1.49). Catalysed by phosphoenolpyruvate carboxykinase (ATP): STP_0119.
(2) Phosphoenolpyruvate <=> 2-Phospho-D-glycerate. Reaction R00658 (STP_0468), as in step 9 of reaction sequence 2.
(3) 2-Phospho-D-glycerate <=> 3-Phospho-D-glycerate. Reaction R01518 (STP_1097), as in step 8 of reaction sequence 2.
(4) 3-Phospho-D-glycerate <=> 3-Phospho-D-glyceroyl phosphate. Reaction R01512. No gene is listed for this step.
(5) 3-Phospho-D-glyceroyl phosphate <=> D-Glyceraldehyde 3-phosphate. Reaction R01061 (plr), as in step 6 of reaction sequence 2.
(6) D-Glyceraldehyde 3-phosphate <=> Glycerone phosphate. Reaction R01015 (tpiA), as in step 5 of reaction sequence 2.
(7) Glycerone phosphate + D-Glyceraldehyde 3-phosphate <=> D-Fructose 1,6-bisphosphate. Reaction R01068 (fba), as in step 4 of reaction sequence 2.
(8) D-Fructose 1,6-bisphosphate => D-Fructose 6-phosphate. D-Fructose 1,6-bisphosphate + H2O <=> D-Fructose 6-phosphate + Orthophosphate (R00762, EC 3.1.3.11). Catalysed by fructose-1,6-bisphosphatase III: STP_0423.

Further reactions:
* beta-D-Glucose => beta-D-Glucose 6-phosphate. ATP + beta-D-Glucose <=> ADP + beta-D-Glucose 6-phosphate (R01600, EC 2.7.1.2). Catalysed by glucokinase: glkA.
* alpha-D-Glucose 6-phosphate <=> beta-D-Glucose 6-phosphate (R02739, EC 5.3.1.9). Catalysed by glucose-6-phosphate isomerase: pgi.
* alpha-D-Glucose 6-phosphate <=> beta-D-Fructose 6-phosphate (R02740, EC 5.3.1.9). Catalysed by glucose-6-phosphate isomerase: pgi.
* D-Glyceraldehyde 3-phosphate => 3-Phospho-D-glycerate. D-Glyceraldehyde 3-phosphate + NADP+ + H2O <=> 3-Phospho-D-glycerate + NADPH + H+ (R01058, EC 1.2.1.9). Catalysed by glyceraldehyde-3-phosphate dehydrogenase (NADP+): STP_1053.
* Pyruvate <=> Phosphoenolpyruvate. ATP + Pyruvate + Orthophosphate <=> AMP + Phosphoenolpyruvate + Diphosphate (R00206, EC 2.7.9.1). Catalysed by pyruvate, orthophosphate dikinase: STP_0184.
* (S)-Lactate <=> Pyruvate. (S)-Lactate + NAD+ <=> Pyruvate + NADH + H+ (R00703, EC 1.1.1.27). Catalysed by L-lactate dehydrogenase: ldh (STP_0692).
* D-Glucose 1-phosphate <=> alpha-D-Glucose 6-phosphate (R00959, EC 5.4.2.2). Catalysed by phosphoglucomutase: pgmA (STP_0782).
* Salicin 6-phosphate => beta-D-Glucose 6-phosphate. Salicin 6-phosphate + H2O <=> Salicyl alcohol + beta-D-Glucose 6-phosphate (R05134, EC 3.2.1.86). Catalysed by 6-phospho-beta-glucosidase: STP_0620; 6-phospho-beta-glucosidase: STP_0100, STP_0164, STP_0332, STP_0648, STP_0651, STP_0655, STP_0675, STP_0705, STP_0729.
* Arbutin 6-phosphate => beta-D-Glucose 6-phosphate. Arbutin 6-phosphate + H2O <=> Hydroquinone + beta-D-Glucose 6-phosphate (R05133, EC 3.2.1.86). Catalysed by 6-phospho-beta-glucosidase: STP_0620; 6-phospho-beta-glucosidase: STP_0100, STP_0164, STP_0332, STP_0648, STP_0651, STP_0655, STP_0675, STP_0705, STP_0729.

Compounds on the reference map, across all species:
Pyruvate; Acetyl-CoA; D-Glucose; Acetate; Oxaloacetate; Thiamin diphosphate; Phosphoenolpyruvate; Acetaldehyde; D-Fructose 6-phosphate; D-Glucose 1-phosphate; Glycerone phosphate; D-Glyceraldehyde 3-phosphate; (S)-Lactate; 3-Phospho-D-glycerate; beta-D-Glucose; 3-Phospho-D-glyceroyl phosphate; alpha-D-Glucose; D-Fructose 1,6-bisphosphate; Ethanol; 2-Phospho-D-glycerate; alpha-D-Glucose 6-phosphate; 2,3-Bisphospho-D-glycerate; beta-D-Glucose 6-phosphate; Salicin; 2-(alpha-Hydroxyethyl)thiamine diphosphate; Arbutin; Arbutin 6-phosphate; Salicin 6-phosphate; Enzyme N6-(lipoyl)lysine; Enzyme N6-(dihydrolipoyl)lysine; [Dihydrolipoyllysine-residue acetyltransferase] S-acetyldihydrolipoyllysine

Name of this pathway: Glycolysis / Gluconeogenesis - Streptococcus parauberis
KEGG pathway stk00010
Class: Metabolism > Carbohydrate metabolism

Glycolysis is the process of converting glucose into pyruvate and generating small amounts of ATP (energy) and NADH (reducing power). It is a central pathway that produces important precursor metabolites: six-carbon compounds of glucose-6P and fructose-6P and three-carbon compounds of glycerone-P, glyceraldehyde-3P, glycerate-3P, phosphoenolpyruvate, and pyruvate. Acetyl-CoA, another important precursor metabolite, is produced by oxidative decarboxylation of pyruvate. When the enzyme genes of this pathway are examined in completely sequenced genomes, the reaction steps of three-carbon compounds from glycerone-P to pyruvate form a conserved core module, which is found in almost all organisms and which sometimes contains operon structures in bacterial genomes. Gluconeogenesis is a synthesis pathway of glucose from noncarbohydrate precursors. It is essentially a reversal of glycolysis with minor variations of alternative paths.

Modules complete in this genome:
* Pyruvate oxidation, pyruvate => acetyl-CoA (M00307)

Related pathways:
* Citrate cycle (TCA cycle); Pentose phosphate pathway; Starch and sucrose metabolism; Pyruvate metabolism; Propanoate metabolism; Carbon fixation by Calvin cycle
